Pathway: Galactose metabolism - Myxococcus fulvus
KEGG pathway mfb00052
Organism: Myxococcus fulvus (Prokaryotes > Bacteria > Myxococcota > Myxococcus)
The steps and any description are KEGG's general ones. This genome's genes are matched to them by orthology.
Class: Metabolism > Carbohydrate metabolism

## Reactions
* UDP-alpha-D-galactose <=> UDP-glucose. UDP-glucose <=> UDP-alpha-D-galactose (R00291, EC 5.1.3.2). Catalysed by UDP-glucose 4-epimerase: MFUL124B02_20930, MFUL124B02_23880, MFUL124B02_09675, MFUL124B02_12080.
* D-Tagatose 6-phosphate <=> D-Tagatose 1,6-bisphosphate. D-Tagatose 6-phosphate + ATP <=> D-Tagatose 1,6-bisphosphate + ADP (R03236, EC 2.7.1.11). Catalysed by 6-phosphofructokinase 2: MFUL124B02_15125; ATP-dependent phosphofructokinase / diphosphate-dependent phosphofructokinase: MFUL124B02_20980, MFUL124B02_36950.
* D-Tagatose 6-phosphate <=> D-Tagatose 1,6-bisphosphate. CTP + D-Tagatose 6-phosphate <=> CDP + D-Tagatose 1,6-bisphosphate (R03237, EC 2.7.1.11). Catalysed by 6-phosphofructokinase 2: MFUL124B02_15125.
* D-Tagatose 6-phosphate <=> D-Tagatose 1,6-bisphosphate. UTP + D-Tagatose 6-phosphate <=> UDP + D-Tagatose 1,6-bisphosphate (R03238, EC 2.7.1.11). Catalysed by 6-phosphofructokinase 2: MFUL124B02_15125.
* D-Tagatose 6-phosphate <=> D-Tagatose 1,6-bisphosphate. ITP + D-Tagatose 6-phosphate <=> IDP + D-Tagatose 1,6-bisphosphate (R03239, EC 2.7.1.11). Catalysed by 6-phosphofructokinase 2: MFUL124B02_15125.
* alpha-D-Glucose <=> alpha-D-Glucose 6-phosphate. ATP + alpha-D-Glucose <=> ADP + alpha-D-Glucose 6-phosphate (R01786, EC 2.7.1.2). Catalysed by glucokinase: MFUL124B02_37710, MFUL124B02_06115.
* D-Glucose 1-phosphate <=> UDP-glucose. UTP + D-Glucose 1-phosphate <=> Diphosphate + UDP-glucose (R00289, EC 2.7.7.9). Catalysed by UTP--glucose-1-phosphate uridylyltransferase: MFUL124B02_07985.
* D-Glucose 1-phosphate <=> alpha-D-Glucose 6-phosphate (R00959, EC 5.4.2.2). Catalysed by phosphoglucomutase: MFUL124B02_29300; phosphomannomutase / phosphoglucomutase: MFUL124B02_37720.
